A KEGG organism pathway
Organism: Bradyrhizobium sediminis (Prokaryotes > Bacteria > Alphaproteobacteria > Bradyrhizobium)
Genes are placed on KEGG's reference pathway by orthology. The organism may not use every step.
Only part of this genome's gene assignments is listed here.

## Reactions
L-Methionine => S-Adenosyl-L-methionine. Orthophosphate + Diphosphate + S-Adenosyl-L-methionine <=> ATP + L-Methionine + H2O (R00177, EC 2.5.1.6). Catalysed by S-adenosylmethionine synthetase: metK (KMZ68_18760).
cis-beta-D-Glucosyl-2-hydroxycinnamate => cis-2-Hydroxycinnamate. cis-beta-D-Glucosyl-2-hydroxycinnamate + H2O <=> cis-2-Hydroxycinnamate + D-Glucose (R04998, EC 3.2.1.21). Catalysed by beta-glucosidase: KMZ68_05755, KMZ68_08505.

The pathway described above: Biosynthesis of various plant secondary metabolites - Bradyrhizobium sediminis
KEGG pathway bsei00999
Class: Metabolism > Biosynthesis of other secondary metabolites
